# Pseudomonas aeruginosa H47921

Carbohydrate-active enzymes of this genome, by CAZy family (locus or protein name [GenBank protein]).
Taxonomy ID: 287
Lineage: cellular organisms; Bacteria; Pseudomonadati; Pseudomonadota; Gammaproteobacteria; Pseudomonadales; Pseudomonadaceae; Pseudomonas; group; Pseudomonas aeruginosa
Glycoside Hydrolases (GH) in 31 proteins; GlycosylTransferases (GT) in 41 proteins; Polysaccharide Lyases (PL) in 3 proteins; Carbohydrate Esterases (CE) in 4 proteins; Auxiliary Activitys (AA) in 1 proteins; Carbohydrate-Binding Modules (CBM) in 13 proteins

GH3 (2): HW05_30685 [ALY69214.1]; HW05_07155 [ALY64680.1]
GH13 (3): HW05_01670 [ALY63628.1]; HW05_01665 [ALY63627.1]; HW05_01720 [ALY63638.1]
GH17+GT2 (1): HW05_27935 [ALY68670.1]
GH18+CBM12 (1): HW05_02615 [ALY63809.1]
GH19 (1): HW05_14055 [ALY66005.1]
GH23 (3): HW05_06435 [ALY64538.1]; HW05_07230 [ALY64695.1]; HW05_11005 [ALY65418.1]
GH23+CBM50+CBM50+CBM50 (1): HW05_31170 [ALY69303.1]
GH37 (1): HW05_03180 (TreA) [ALY63919.1]
GH39 (1): HW05_02310 [ALY63748.1]
GH50 (1): HW05_27285 [ALY68541.1]
GH73 (1): HW05_27485 [ALY68581.1]
GH77 (1): HW05_01725 [ALY63639.1]
GH102 (1): HW05_28230 [ALY68729.1]
GH103 (4): HW05_23885 [ALY67898.1]; HW05_27975 [ALY68678.1]; HW05_12390 [ALY65684.1]; HW05_12430 [ALY65692.1]
GH166+CE21 (1): HW05_07455 [ALY64739.1]
GH186 (1): HW05_20555 (MdoG) [ALY67255.1]
GHnc (4): HW05_02275 [ALY63741.1]; HW05_26695 [ALY68431.1]; HW05_06940 [ALY64637.1]; HW05_12425 [ALY65691.1]
GT1 (1): HW05_09650 [ALY65151.1]
GT2 (9): HW05_27775 [ALY68638.1]; HW05_09930 [ALY65207.1]; HW05_21880 [ALY67515.1]; HW05_20560 [ALY67256.1]; HW05_02290 [ALY63744.1]; HW05_20945 [ALY67333.1]; HW05_09870 [ALY65195.1]; HW05_24930 [ALY68102.1]; HW05_27110 [ALY68507.1]
GT2+GT2 (1): HW05_27565 [ALY68596.1]
GT4 (14): HW05_02315 [ALY63749.1]; HW05_07430 [ALY64734.1]; HW05_02305 [ALY63747.1]; HW05_18520 [ALY66869.1]; HW05_25795 [ALY68260.1]; HW05_02320 [ALY63750.1]; HW05_18525 [ALY66870.1]; HW05_18560 [ALY66876.1]; HW05_20895 [ALY67323.1]; HW05_24565 [ALY68034.1]; HW05_20925 [ALY67329.1]; HW05_18555 [ALY66875.1]; HW05_08210 [ALY64877.1]; HW05_18565 [ALY66877.1]
GT5 (1): HW05_01735 [ALY63641.1]
GT9 (2): HW05_20885 [ALY67321.1]; HW05_20890 [ALY67322.1]
GT19 (1): HW05_10385 [ALY65296.1]
GT28 (1): HW05_24045 (MurG) [ALY67930.1]
GT30 (1): HW05_21010 [ALY67346.1]
GT35 (1): HW05_01630 [ALY63620.1]
GT51 (3): HW05_22510 [ALY67637.1]; HW05_15370 (MtgA) [ALY66259.1]; HW05_20720 [ALY67288.1]
GT83 (1): HW05_09945 [ALY65210.1]
GT104 (1): HW05_06365 [ALY64525.1]
GT119 (2): HW05_24040 [ALY67929.1]; HW05_12435 [ALY65693.1]
GT121 (1): HW05_20950 [ALY67334.1]
PL5 (1): HW05_09900 (AlgL) [ALY65201.1]
PL7 (2): HW05_27955 [ALY68674.1]; HW05_30990 [ALY69273.1]
CE4 (1): HW05_29620 [ALY69003.1]
CE9 (1): HW05_10975 [ALY65412.1]
CE11 (1): HW05_24075 [ALY67936.1]
AA10+CBM73 (1): HW05_25845 [ALY68269.1]
CBM48+GH13 (3): HW05_01730 [ALY63640.1]; HW05_01675 [ALY63629.1]; HW05_01710 [ALY63636.1]
CBM50 (5): HW05_10285 [ALY65277.1]; HW05_21220 [ALY67387.1]; HW05_19965 [ALY67147.1]; HW05_21345 [ALY67410.1]; HW05_17545 [ALY66681.1]
CBMnc+CBM22 (1): HW05_05960 [ALY64448.1]